Pentose phosphate pathway in Chlorella variabilis

Class: Carbohydrate degradation. Proteins placed by automatic annotation (unreviewed entries).

Sub-pathway: D-ribose 5-phosphate from D-ribulose 5-phosphate (non-oxidative stage)
Step 1 of 1: ribose-5-phosphate isomerase (EC 5.3.1.6). Genes: CHLNCDRAFT_34303 (E1Z7C4), CHLNCDRAFT_141332 (E1ZSN1)
  aldehydo-D-ribose 5-phosphate = D-ribulose 5-phosphate [RHEA:14657]

Sub-pathway: D-glyceraldehyde 3-phosphate and beta-D-fructose 6-phosphate from D-ribose 5-phosphate and D-xylulose 5-phosphate (non-oxidative stage)
Step 2 of 3: transaldolase (EC 2.2.1.2). Genes: CHLNCDRAFT_33289 (E1ZTC4)
  D-sedoheptulose 7-phosphate + D-glyceraldehyde 3-phosphate = D-erythrose 4-phosphate + beta-D-fructose 6-phosphate [RHEA:17053]

Sub-pathway: D-ribulose 5-phosphate from D-glucose 6-phosphate (oxidative stage)
Step 1 of 3: glucose-6-phosphate dehydrogenase (NADP(+)) (EC 1.1.1.49); glucose-6-phosphate dehydrogenase [NAD(P)(+)] (EC 1.1.1.363). Genes: CHLNCDRAFT_134643 (E1ZGF1), CHLNCDRAFT_36395 (E1ZKL7)
  D-glucose 6-phosphate + NADP(+) = 6-phospho-D-glucono-1,5-lactone + NADPH + H(+) [RHEA:15841]
Step 2 of 3: 6-phosphogluconolactonase (EC 3.1.1.31). Genes: CHLNCDRAFT_50406 (E1Z675), CHLNCDRAFT_36534 (E1ZLS7)
  6-phospho-D-glucono-1,5-lactone + H2O = 6-phospho-D-gluconate + H(+) [RHEA:12556]

Not placed at a step:
Other members. Genes: CHLNCDRAFT_21181 (E1Z9G1)
